Organism: Sesamum indicum
Source: PlantRegMap
Method: promoter motif matches that lie in conserved elements or pass the FunTFBS conservation filter

Targets with a functional binding site (FunTFBS) (334):
LOC105168886, LOC105160140, LOC105155936, LOC105158815, LOC105159259, LOC105165103, LOC105162957, LOC105157513, LOC105174867, LOC105159333, LOC105175359, LOC105172980, LOC105160054, LOC105173319, LOC105162465, LOC105164370, LOC105157268, LOC105161593, LOC105173049, LOC105171528, LOC105167581, LOC105155893, LOC105159406, LOC105173286, LOC105173862,
LOC105170804, LOC105172074, LOC105159636, LOC105161298, LOC105169479, LOC105166922, LOC105170805, LOC105171564, LOC105178998, LOC105161797, LOC105166002, LOC105176586, LOC105157637, LOC105159629, LOC105162502, LOC105174302, LOC105159491, LOC105168895, LOC105173391, LOC105166984, LOC105160774, LOC105157905, LOC105161799, LOC105159056, LOC105165854,
LOC105174079, LOC105172671, LOC105155471, LOC105170669, LOC105159765, LOC105156312, LOC105174502, LOC105176598, LOC105165493, LOC105160448, LOC105164652, LOC105175428, LOC105157204, LOC105165844, LOC105170158, LOC105175849, LOC105163582, LOC105160068, LOC105158320, LOC105179069, LOC105172056, LOC105177249, LOC105158116, LOC105168985, LOC105163271,
LOC105170725, LOC105165772, LOC105155791, LOC105173280, LOC105170198, TRNAA-CGC, LOC105168042, LOC105167598, LOC105166632, LOC105163225, LOC105166807, LOC105162590, LOC105178374, LOC105166484, LOC105166825, LOC105176512, LOC105169463, LOC105166506, LOC105172543, LOC105172158, LOC105176879, LOC105174022, LOC105155830, LOC105155742, LOC105166488,
LOC105162460, LOC105177766, LOC105180345, LOC105167072, LOC105179202, LOC105155724, LOC105158093, LOC105164510, LOC105167811, LOC105170233, LOC105157084, LOC105158060, LOC105179770, LOC105168282, LOC105174956, LOC105160694, LOC105173111, LOC105171118, LOC105156738, LOC105173651, LOC105171860, LOC105175821, LOC105162897, LOC105174506, LOC105172474,
LOC105175049, LOC105157095, LOC105156114, LOC105167526, TRNAA-UGC, LOC105179919, LOC105169396, LOC105165789, LOC105179272, LOC105167574, LOC105168366, LOC105155971, LOC105179353, LOC105155180, LOC105178744, LOC105170498, LOC105162461, LOC105169598, LOC105166546, LOC105156261, LOC105166648, LOC105174939, LOC105162698, LOC105162170, LOC105155429,
LOC105163081, LOC105169185, LOC105176960, LOC105171426, LOC105175414, LOC105176357, LOC105166334, LOC105176793, LOC105168425, LOC105156961, LOC105168781, LOC105159612, LOC105160559, LOC105177767, LOC105163317, LOC105160160, LOC105170199, LOC105167689, LOC105160548, LOC105173330, LOC105177953, LOC105171341, LOC105157186, LOC105177492, LOC105172301,
tRNA-Asn, LOC105156376, LOC105172785, LOC105170145, LOC105164947, LOC105159085, LOC105163475, LOC105163368, LOC105180262, LOC105159703, LOC105175642, LOC105156254, LOC105163017, LOC105161862, LOC105177281, LOC105162761, LOC105162472, LOC105173241, LOC105164225, LOC105155792, LOC105159554, LOC105173753, LOC105162749, LOC105170142, LOC105178259,
LOC105156528, LOC105172512, LOC105169422, LOC105164991, LOC105160025, LOC105161130, LOC105176878, LOC105157902, LOC105167825, LOC105173344, LOC105177478, LOC105156459, LOC105160656, LOC105157519, LOC105156838, LOC105160672, LOC105174161, LOC105162478, LOC105175179, LOC105163586, LOC105167059, LOC105168162, LOC105167640, LOC105165516, LOC105174642,
LOC105171565, LOC105164772, LOC105160756, LOC105174741, LOC105164495, LOC105157579, LOC105163948, LOC105158288, LOC105164930, LOC105160230, LOC105160788, LOC105167654, LOC105157274, LOC105163857, LOC105177360, LOC105177945, LOC105175637, LOC105169298, LOC105177474, LOC105171134, LOC105157928, LOC105175423, LOC105162627, LOC105157895, LOC105178733,
LOC105161211, LOC105173745, LOC105172473, LOC105160592, LOC105180063, LOC105165693, LOC105178840, LOC105178901, LOC105174635, LOC105174395, LOC105155658, LOC105171241, LOC105164859, LOC105158916, LOC105163095, LOC105166134, LOC105158779, LOC105167158, LOC105157587, LOC105161706, LOC105164443, LOC105158951, LOC105156035, LOC105157626, LOC105173620,
LOC105159618, LOC105161204, LOC105176433, LOC105174301, LOC105174461, LOC105155926, LOC105157929, LOC105164932, LOC105180270, LOC105166936, LOC105176072, LOC105161054, LOC105165067, LOC105165027, LOC105159648, LOC105173316, LOC105159654, LOC105162726, LOC105177334, LOC105166327, LOC105172810, LOC105158039, LOC105163664, LOC105156801, LOC105176444,
LOC105179974, LOC105160891, LOC105171108, LOC105155517, LOC105166889, LOC105162844, LOC105176306, LOC105159111, LOC105179708, LOC105161865, LOC105160256, LOC105164060, LOC105163589, LOC105170999, LOC105163686, LOC105169024, LOC105168025, LOC105176192, LOC105161928, LOC105174989, LOC105164397, LOC105162353, LOC105163606, LOC105179934, LOC105157759,
LOC105171591, LOC105172811, LOC105175817, LOC105170945, LOC105159139, LOC105162539, LOC105162268, LOC105165702, LOC105176325

Targets with a motif in a conserved element (1169):
LOC105155242, LOC105155372, LOC105155384, LOC105155386, LOC105155406, LOC105155483, LOC105155489, LOC105155516, LOC105155530, LOC105155549, LOC105155578, LOC105155594, LOC105155622, LOC105155678, LOC105155693, LOC105155699, LOC105155717, LOC105155769, LOC105155775, LOC105155790, LOC105155796, LOC105155802, LOC105155819, LOC105155823, LOC105155831,
LOC105155833, LOC105155876, LOC105155881, LOC105155890, LOC105155897, LOC105155905, LOC105155935, LOC105155937, LOC105155985, LOC105155995, LOC105156024, LOC105156030, LOC105156072, LOC105156077, LOC105156158, LOC105156162, LOC105156177, LOC105156186, LOC105156313, LOC105156330, LOC105156333, LOC105156350, LOC105156360, LOC105156387, LOC105156392,
LOC105156419, LOC105156420, LOC105156446, LOC105156487, LOC105156510, LOC105156519, LOC105156547, LOC105156549, LOC105156565, LOC105156589, LOC105156596, LOC105156614, LOC105156648, LOC105156655, LOC105156658, LOC105156662, LOC105156720, LOC105156730, LOC105156749, LOC105156775, LOC105156781, LOC105156790, LOC105156795, LOC105156808, LOC105156823,
LOC105156862, LOC105156902, LOC105156924, LOC105156974, LOC105156978, LOC105156998, LOC105157009, LOC105157015, LOC105157017, LOC105157019, LOC105157021, LOC105157061, LOC105157086, LOC105157097, LOC105157108, LOC105157131, LOC105157149, LOC105157198, LOC105157201, LOC105157208, LOC105157209, LOC105157275, LOC105157291, LOC105157297, LOC105157317,
LOC105157364, LOC105157391, LOC105157397, LOC105157398, LOC105157399, LOC105157400, LOC105157542, LOC105157543, LOC105157553, LOC105157564, LOC105157565, LOC105157571, LOC105157573, LOC105157618, LOC105157619, LOC105157625, LOC105157647, LOC105157676, LOC105157695, LOC105157701, LOC105157705, LOC105157716, LOC105157717, LOC105157772, LOC105157790,
LOC105157810, LOC105157831, LOC105157834, LOC105157837, LOC105157845, LOC105157848, LOC105157875, LOC105157887, LOC105157906, LOC105157926, LOC105157931, LOC105157932, LOC105157941, LOC105157953, LOC105157958, LOC105158021, LOC105158033, LOC105158035, LOC105158077, LOC105158081, LOC105158089, LOC105158102, LOC105158147, LOC105158202, LOC105158218,
LOC105158228, LOC105158258, LOC105158260, LOC105158263, LOC105158310, LOC105158311, LOC105158316, LOC105158345, LOC105158360, LOC105158390, LOC105158414, LOC105158451, LOC105158457, LOC105158459, LOC105158479, LOC105158515, LOC105158524, LOC105158549, LOC105158557, LOC105158569, LOC105158596, LOC105158598, LOC105158661, LOC105158741, LOC105158766,
LOC105158775, LOC105158820, LOC105158856, LOC105158859, LOC105158921, LOC105158968, LOC105158976, LOC105159003, LOC105159010, LOC105159020, LOC105159030, LOC105159094, LOC105159095, LOC105159096, LOC105159102, LOC105159114, LOC105159152, LOC105159201, LOC105159305, LOC105159404, LOC105159418, LOC105159528, LOC105159555, LOC105159557, LOC105159573,
LOC105159580, LOC105159585, LOC105159649, LOC105159669, LOC105159723, LOC105159725, LOC105159754, LOC105159762, LOC105159850, LOC105159863, LOC105159864, LOC105159883, LOC105159939, LOC105159947, LOC105159948, LOC105159962, LOC105159984, LOC105160000, LOC105160003, LOC105160011, LOC105160046, LOC105160064, LOC105160093, LOC105160103, LOC105160180,
LOC105160194, LOC105160195, LOC105160201, LOC105160202, LOC105160204, LOC105160205, LOC105160220, LOC105160222, LOC105160242, LOC105160318, LOC105160319, LOC105160322, LOC105160342, LOC105160369, LOC105160400, LOC105160409, LOC105160424, LOC105160431, LOC105160440, LOC105160442, LOC105160501, LOC105160509, LOC105160536, LOC105160562, LOC105160575,
LOC105160577, LOC105160646, LOC105160669, LOC105160683, LOC105160700, LOC105160744, LOC105160769, LOC105160770, LOC105160791, LOC105160809, LOC105160815, LOC105160845, LOC105160848, LOC105160856, LOC105160860, LOC105160876, LOC105160893, LOC105160899, LOC105160902, LOC105160909, LOC105160918, LOC105160960, LOC105160981, LOC105160982, LOC105161001,
LOC105161053, LOC105161057, LOC105161095, LOC105161113, LOC105161120, LOC105161131, LOC105161140, LOC105161150, LOC105161164, LOC105161195, LOC105161200, LOC105161277, LOC105161279, LOC105161280, LOC105161289, LOC105161295, LOC105161303, LOC105161312, LOC105161315, LOC105161330, LOC105161366, LOC105161421, LOC105161444, LOC105161453, LOC105161466,
LOC105161472, LOC105161515, LOC105161544, LOC105161553, LOC105161569, LOC105161613, LOC105161615, LOC105161664, LOC105161665, LOC105161674, LOC105161680, LOC105161690, LOC105161711, LOC105161718, LOC105161775, LOC105161792, LOC105161807, LOC105161839, LOC105161861, LOC105161888, LOC105161894, LOC105161902, LOC105161907, LOC105161914, LOC105161915,
LOC105161916, LOC105161917, LOC105161967, LOC105161970, LOC105161989, LOC105161991, LOC105162001, LOC105162018, LOC105162021, LOC105162057, LOC105162079, LOC105162096, LOC105162116, LOC105162122, LOC105162144, LOC105162171, LOC105162220, LOC105162243, LOC105162267, LOC105162291, LOC105162308, LOC105162346, LOC105162352, LOC105162354, LOC105162355,
LOC105162357, LOC105162363, LOC105162398, LOC105162419, LOC105162480, LOC105162510, LOC105162514, LOC105162520, LOC105162523, LOC105162551, LOC105162566, LOC105162568, LOC105162580, LOC105162611, LOC105162612, LOC105162628, LOC105162650, LOC105162665, LOC105162675, LOC105162693, LOC105162700, LOC105162717, LOC105162733, LOC105162750, LOC105162794,
LOC105162799, LOC105162823, LOC105162829, LOC105162840, LOC105162866, LOC105162868, LOC105162875, LOC105162903, LOC105162904, LOC105162908, LOC105162923, LOC105162927, LOC105162950, LOC105162954, LOC105162971, LOC105162999, LOC105163039, LOC105163082, LOC105163113, LOC105163207, LOC105163228, LOC105163272, LOC105163273, LOC105163326, LOC105163336,
LOC105163358, LOC105163378, LOC105163383, LOC105163384, LOC105163414, LOC105163450, LOC105163465, LOC105163478, LOC105163512, LOC105163521, LOC105163550, LOC105163557, LOC105163562, LOC105163563, LOC105163584, LOC105163611, LOC105163644, LOC105163645, LOC105163648, LOC105163667, LOC105163687, LOC105163711, LOC105163737, LOC105163775, LOC105163776,
LOC105163855, LOC105163875, LOC105163986, LOC105164002, LOC105164007, LOC105164046, LOC105164084, LOC105164108, LOC105164134, LOC105164136, LOC105164177, LOC105164191, LOC105164235, LOC105164277, LOC105164286, LOC105164303, LOC105164351, LOC105164410, LOC105164481, LOC105164518, LOC105164521, LOC105164523, LOC105164613, LOC105164693, LOC105164705,
LOC105164813, LOC105164824, LOC105164865, LOC105164911, LOC105164952, LOC105164953, LOC105164992, LOC105165002, LOC105165020, LOC105165040, LOC105165049, LOC105165052, LOC105165100, LOC105165132, LOC105165135, LOC105165155, LOC105165167, LOC105165254, LOC105165255, LOC105165258, LOC105165267, LOC105165273, LOC105165305, LOC105165328, LOC105165339,
LOC105165388, LOC105165406, LOC105165409, LOC105165431, LOC105165438, LOC105165497, LOC105165510, LOC105165512, LOC105165514, LOC105165532, LOC105165549, LOC105165559, LOC105165594, LOC105165618, LOC105165676, LOC105165739, LOC105165821, LOC105165843, LOC105165863, LOC105165867, LOC105165879, LOC105165885, LOC105165888, LOC105165942, LOC105165990,
LOC105166006, LOC105166021, LOC105166091, LOC105166092, LOC105166095, LOC105166109, LOC105166140, LOC105166156, LOC105166179, LOC105166202, LOC105166240, LOC105166271, LOC105166310, LOC105166325, LOC105166347, LOC105166376, LOC105166399, LOC105166408, LOC105166429, LOC105166472, LOC105166475, LOC105166522, LOC105166551, LOC105166566, LOC105166573,
LOC105166583, LOC105166591, LOC105166602, LOC105166606, LOC105166638, LOC105166640, LOC105166645, LOC105166668, LOC105166689, LOC105166697, LOC105166705, LOC105166751, LOC105166771, LOC105166774, LOC105166798, LOC105166814, LOC105166834, LOC105166836, LOC105166885, LOC105166895, LOC105166902, LOC105166926, LOC105166928, LOC105166929, LOC105166937,
LOC105166986, LOC105166996, LOC105167024, LOC105167026, LOC105167040, LOC105167044, LOC105167065, LOC105167066, LOC105167068, LOC105167073, LOC105167074, LOC105167104, LOC105167112, LOC105167114, LOC105167139, LOC105167202, LOC105167211, LOC105167216, LOC105167218, LOC105167234, LOC105167238, LOC105167240, LOC105167267, LOC105167293, LOC105167309,
LOC105167311, LOC105167347, LOC105167348, LOC105167375, LOC105167386, LOC105167440, LOC105167445, LOC105167450, LOC105167468, LOC105167489, LOC105167493, LOC105167516, LOC105167523, LOC105167563, LOC105167577, LOC105167623, LOC105167655, LOC105167664, LOC105167712, LOC105167728, LOC105167751, LOC105167759, LOC105167765, LOC105167785, LOC105167844,
LOC105167891, LOC105167974, LOC105168048, LOC105168094, LOC105168113, LOC105168120, LOC105168126, LOC105168141, LOC105168148, LOC105168149, LOC105168158, LOC105168186, LOC105168206, LOC105168207, LOC105168230, LOC105168232, LOC105168237, LOC105168252, LOC105168272, LOC105168288, LOC105168319, LOC105168321, LOC105168329, LOC105168331, LOC105168336,
LOC105168376, LOC105168381, LOC105168393, LOC105168448, LOC105168462, LOC105168471, LOC105168480, LOC105168494, LOC105168521, LOC105168553, LOC105168560, LOC105168571, LOC105168575, LOC105168609, LOC105168690, LOC105168718, LOC105168719, LOC105168720, LOC105168740, LOC105168742, LOC105168744, LOC105168750, LOC105168756, LOC105168807, LOC105168808,
LOC105168812, LOC105168815, LOC105168834, LOC105168850, LOC105168878, LOC105168881, LOC105168884, LOC105168909, LOC105168946, LOC105168967, LOC105168970, LOC105168982, LOC105169067, LOC105169086, LOC105169095, LOC105169137, LOC105169221, LOC105169244, LOC105169312, LOC105169324, LOC105169365, LOC105169385, LOC105169389, LOC105169424, LOC105169457,
LOC105169471, LOC105169487, LOC105169490, LOC105169497, LOC105169504, LOC105169526, LOC105169561, LOC105169651, LOC105169666, LOC105169667, LOC105169700, LOC105169776, LOC105169788, LOC105169843, LOC105169887, LOC105169891, LOC105169973, LOC105170013, LOC105170026, LOC105170043, LOC105170053, LOC105170064, LOC105170065, LOC105170068, LOC105170069,
LOC105170081, LOC105170092, LOC105170103, LOC105170119, LOC105170160, LOC105170179, LOC105170215, LOC105170245, LOC105170258, LOC105170279, LOC105170306, LOC105170311, LOC105170315, LOC105170327, LOC105170343, LOC105170357, LOC105170384, LOC105170404, LOC105170419, LOC105170426, LOC105170439, LOC105170446, LOC105170463, LOC105170465, LOC105170477,
LOC105170478, LOC105170493, LOC105170530, LOC105170541, LOC105170571, LOC105170596, LOC105170618, LOC105170654, LOC105170655, LOC105170701, LOC105170810, LOC105170817, LOC105170843, LOC105170892, LOC105170919, LOC105170997, LOC105170998, LOC105171001, LOC105171020, LOC105171056, LOC105171063, LOC105171138, LOC105171154, LOC105171162, LOC105171172,
LOC105171207, LOC105171255, LOC105171299, LOC105171305, LOC105171319, LOC105171344, LOC105171370, LOC105171372, LOC105171385, LOC105171398, LOC105171414, LOC105171468, LOC105171491, LOC105171494, LOC105171501, LOC105171510, LOC105171520, LOC105171530, LOC105171539, LOC105171540, LOC105171556, LOC105171588, LOC105171620, LOC105171752, LOC105171757,
LOC105171762, LOC105171767, LOC105171810, LOC105171811, LOC105171827, LOC105171828, LOC105171833, LOC105171834, LOC105171836, LOC105171845, LOC105171870, LOC105171872, LOC105171940, LOC105172002, LOC105172033, LOC105172072, LOC105172073, LOC105172105, LOC105172119, LOC105172129, LOC105172177, LOC105172202, LOC105172214, LOC105172219, LOC105172224,
LOC105172225, LOC105172269, LOC105172297, LOC105172322, LOC105172325, LOC105172326, LOC105172379, LOC105172405, LOC105172410, LOC105172468, LOC105172552, LOC105172594, LOC105172597, LOC105172602, LOC105172612, LOC105172631, LOC105172645, LOC105172658, LOC105172677, LOC105172736, LOC105172741, LOC105172746, LOC105172796, LOC105172865, LOC105172926,
LOC105173036, LOC105173085, LOC105173109, LOC105173119, LOC105173121, LOC105173128, LOC105173184, LOC105173203, LOC105173235, LOC105173269, LOC105173282, LOC105173283, LOC105173311, LOC105173318, LOC105173323, LOC105173375, LOC105173398, LOC105173419, LOC105173429, LOC105173445, LOC105173477, LOC105173486, LOC105173515, LOC105173531, LOC105173590,
LOC105173599, LOC105173600, LOC105173608, LOC105173616, LOC105173650, LOC105173675, LOC105173677, LOC105173709, LOC105173725, LOC105173755, LOC105173766, LOC105173801, LOC105173819, LOC105173839, LOC105173848, LOC105173863, LOC105173887, LOC105173892, LOC105173907, LOC105173951, LOC105173958, LOC105173977, LOC105173978, LOC105173979, LOC105173984,
LOC105173990, LOC105174081, LOC105174114, LOC105174124, LOC105174138, LOC105174165, LOC105174177, LOC105174201, LOC105174202, LOC105174223, LOC105174229, LOC105174234, LOC105174243, LOC105174245, LOC105174248, LOC105174249, LOC105174287, LOC105174289, LOC105174299, LOC105174307, LOC105174321, LOC105174328, LOC105174342, LOC105174348, LOC105174350,
LOC105174389, LOC105174414, LOC105174418, LOC105174419, LOC105174446, LOC105174474, LOC105174479, LOC105174481, LOC105174497, LOC105174538, LOC105174601, LOC105174603, LOC105174622, LOC105174674, LOC105174675, LOC105174717, LOC105174739, LOC105174767, LOC105174793, LOC105174874, LOC105174933, LOC105175005, LOC105175035, LOC105175063, LOC105175069,
LOC105175083, LOC105175092, LOC105175151, LOC105175152, LOC105175170, LOC105175173, LOC105175176, LOC105175218, LOC105175236, LOC105175245, LOC105175271, LOC105175340, LOC105175374, LOC105175400, LOC105175402, LOC105175411, LOC105175509, LOC105175510, LOC105175579, LOC105175607, LOC105175613, LOC105175689, LOC105175699, LOC105175703, LOC105175712,
LOC105175722, LOC105175865, LOC105175883, LOC105175894, LOC105175900, LOC105175942, LOC105175981, LOC105175992, LOC105175995, LOC105176000, LOC105176009, LOC105176094, LOC105176099, LOC105176102, LOC105176127, LOC105176135, LOC105176188, LOC105176198, LOC105176231, LOC105176240, LOC105176252, LOC105176258, LOC105176271, LOC105176321, LOC105176328,
LOC105176335, LOC105176383, LOC105176403, LOC105176409, LOC105176456, LOC105176466, LOC105176490, LOC105176496, LOC105176500, LOC105176519, LOC105176533, LOC105176615, LOC105176621, LOC105176622, LOC105176627, LOC105176639, LOC105176641, LOC105176689, LOC105176706, LOC105176744, LOC105176760, LOC105176778, LOC105176789, LOC105176792, LOC105176847,
LOC105176883, LOC105176942, LOC105176959, LOC105176995, LOC105177030, LOC105177091, LOC105177092, LOC105177107, LOC105177229, LOC105177303, LOC105177304, LOC105177349, LOC105177419, LOC105177468, LOC105177504, LOC105177509, LOC105177522, LOC105177548, LOC105177621, LOC105177623, LOC105177630, LOC105177653, LOC105177656, LOC105177674, LOC105177715,
LOC105177720, LOC105177723, LOC105177802, LOC105177888, LOC105177919, LOC105177966, LOC105178119, LOC105178160, LOC105178190, LOC105178194, LOC105178215, LOC105178222, LOC105178263, LOC105178270, LOC105178278, LOC105178297, LOC105178330, LOC105178343, LOC105178387, LOC105178506, LOC105178561, LOC105178578, LOC105178613, LOC105178630, LOC105178641,
LOC105178652, LOC105178662, LOC105178664, LOC105178715, LOC105178799, LOC105178841, LOC105178890, LOC105178902, LOC105179004, LOC105179025, LOC105179057, LOC105179111, LOC105179132, LOC105179137, LOC105179160, LOC105179161, LOC105179163, LOC105179164, LOC105179166, LOC105179167, LOC105179170, LOC105179171, LOC105179173, LOC105179174, LOC105179176,
LOC105179177, LOC105179179, LOC105179183, LOC105179188, LOC105179209, LOC105179219, LOC105179239, LOC105179248, LOC105179266, LOC105179290, LOC105179346, LOC105179416, LOC105179453, LOC105179462, LOC105179469, LOC105179511, LOC105179630, LOC105179651, LOC105179680, LOC105179692, LOC105179693, LOC105179701, LOC105179709, LOC105179774, LOC105179790,
LOC105179797, LOC105179829, LOC105179835, LOC105179836, LOC105179837, LOC105179838, LOC105179839, LOC105179840, LOC105179843, LOC105179902, LOC105179910, LOC105179925, LOC105179952, LOC105179965, LOC105179966, LOC105179981, LOC105180005, LOC105180015, LOC105180020, LOC105180025, LOC105180040, LOC105180048, LOC105180050, LOC105180051, LOC105180053,
LOC105180055, LOC105180083, LOC105180084, LOC105180085, LOC105180091, LOC105180101, LOC105180106, LOC105180138, LOC105180169, LOC105180170, LOC105180177, LOC105180186, LOC105180211, LOC105180235, LOC105180250, LOC105180256, LOC105180266, LOC105180267, psbI, rpl16, rpl33, rps12, rps14, rps19, rrn23,
tRNA-Ala, tRNA-fM, tRNA-Ile, tRNA-Ser, TRNAC-GCA, TRNAD-GUC, TRNAF-GAA, TRNAI-AAU, TRNAL-CAA, TRNAM-CAU, TRNAN-GUU, TRNAP-CGG, TRNAP-UGG, TRNAQ-CUG, TRNAQ-UUG, TRNAS-AGA, TRNAT-CGU, TRNAT-UGU, TRNAV-CAC

Regulon: LOC105155794 targets
Product: transcription factor IIIA
